Organism: Streptomyces chartreusis. Proteins placed by automatic annotation (unreviewed entries).

Member: galactokinase (EC 2.7.1.6). Genes: galK (HUT05_28540, A0A7H8TD56)
  alpha-D-galactose + ATP = alpha-D-galactose 1-phosphate + ADP + H(+) [RHEA:13553]
Member: UDP-glucose--hexose-1-phosphate uridylyltransferase (EC 2.7.7.12). Genes: galT (HUT05_28530, A0A7H8TBU9)
  alpha-D-galactose 1-phosphate + UDP-alpha-D-glucose = alpha-D-glucose 1-phosphate + UDP-alpha-D-galactose [RHEA:13989]
Member: UDP-glucose 4-epimerase (EC 5.1.3.2). Genes: tunF (E5KJ99), galE (HUT05_07490, A0A7H8T5R3), galE (HUT05_28535, A0A7H8TBZ0), galE (HUT05_29640, A0A7H8TCN2)
  UDP-alpha-D-glucose = UDP-alpha-D-galactose [RHEA:22168]

Pathway: galactose metabolism (carbohydrate metabolism) in Streptomyces chartreusis.
